Organism: Geodermatophilus dictyosporus. Proteins placed by automatic annotation (unreviewed entries).

Sub-pathway: cob(II)yrinate a,c-diamide from precorrin-2 (aerobic route)
Step 9 of 10: hydrogenobyrinic acid a,c-diamide synthase (glutamine-hydrolyzing) (EC 6.3.5.9). Genes: cobB (SAMN05660464_2312, A0A1I5N6G3)
  hydrogenobyrinate + 2 L-glutamine + 2 ATP + 2 H2O = hydrogenobyrinate a,c-diamide + 2 L-glutamate + 2 ADP + 2 phosphate + 2 H(+) [RHEA:12544]

Sub-pathway: cob(II)yrinate a,c-diamide from sirohydrochlorin (anaerobic route)
Step 6 of 10: cobalt-precorrin-5B (C(1))-methyltransferase (EC 2.1.1.195). Genes: cbiD (SAMN05660464_2331, A0A1I5N6F2)
  Co-precorrin-5B + S-adenosyl-L-methionine = Co-precorrin-6A + S-adenosyl-L-homocysteine [RHEA:26285]

Sub-pathway: adenosylcobalamin from cob(II)yrinate a,c-diamide
Step 2 of 7: corrinoid adenosyltransferase (EC 2.5.1.17). Genes: SAMN05660464_1445 (A0A1I5KYX1)
  2 cob(II)alamin + reduced [electron-transfer flavoprotein] + 2 ATP = 2 adenosylcob(III)alamin + 2 triphosphate + oxidized [electron-transfer flavoprotein] + 3 H(+) [RHEA:28671]
  2 cob(II)yrinate a,c diamide + reduced [electron-transfer flavoprotein] + 2 ATP = 2 adenosylcob(III)yrinate a,c-diamide + 2 triphosphate + oxidized [electron-transfer flavoprotein] + 3 H(+) [RHEA:11528]
Step 5 of 7: adenosylcobinamide-phosphate guanylyltransferase (EC 2.7.7.62); adenosylcobinamide kinase (EC 2.7.1.156). Genes: SAMN05660464_2347 (A0A1I5N7G3)
  adenosylcob(III)inamide phosphate + GTP + H(+) = adenosylcob(III)inamide-GDP + diphosphate [RHEA:22712]
  adenosylcob(III)inamide + ATP = adenosylcob(III)inamide phosphate + ADP + H(+) [RHEA:15769]
  adenosylcob(III)inamide + GTP = adenosylcob(III)inamide phosphate + GDP + H(+) [RHEA:15765]
Step 7 of 7: adenosylcobinamide-GDP ribazoletransferase (EC 2.7.8.26). Genes: cobS (SAMN05660464_2346, A0A1I5N7E5)
  alpha-ribazole + adenosylcob(III)inamide-GDP = adenosylcob(III)alamin + GMP + H(+) [RHEA:16049]
  alpha-ribazole 5'-phosphate + adenosylcob(III)inamide-GDP = adenosylcob(III)alamin 5'-phosphate + GMP + H(+) [RHEA:23560]

Not placed at a step:
Other members. Genes: cbiM (SAMN05660464_2311, A0A1I5N573), cobQ (SAMN05660464_2324, A0A1I5N5F8), cobD (SAMN05660464_2327, A0A1I5N644), cbiN (SAMN05660464_2310, A0A1I5N656), SAMN05660464_2332 (A0A1I5N660), SAMN05660464_2329 (A0A1I5N6B2), SAMN05660464_2340 (A0A1I5N6Z4), SAMN05660464_2339 (A0A1I5N785), SAMN05660464_2330 (A0A1I5N7H6)

Pathway: adenosylcobalamin biosynthesis (cofactor biosynthesis) in Geodermatophilus dictyosporus.
